A KEGG organism pathway
Organism: Pecten maximus (king scallop) (Eukaryotes > Animals > other Protostomes > Mollusks)
The steps and any description are KEGG's general ones. This genome's genes are matched to them by orthology.

[Interactions and regulation (reference wiring, genes placed by orthology)]
- 117320158 [TLR2] group (117320158 [TLR2], 117320159 [TLR2], 117322517 [TLR2], 117322518 [TLR2], 117325711 [TLR2], 117330866 [TLR2], 117340547 [TLR2], 117343932 [TLR2], 117343980 [TLR2], 117344055 [TLR2]) activates 117323214 [RAC1] group (117323214 [RAC1], 117323215 [RAC1], 117323216 [RAC1], 117323741 [RAC1], 117341934 [RAC1]) and the complex of 117321504 [MYD88]/117321977 [MYD88] + 117326919 [TOLLIP].
- 117324271 [AKT] indirectly activates 117339378 [NFKB1].
- 117343960 [TLR6]/117343969 [TLR6]/117343977 [TLR6] binds 117320158 [TLR2] group.
- 117321504 [MYD88]/117321977 [MYD88] activates the complex of 117330594 [IRAK1] + 117342817 [IRAK4].
- The complex of 117330594 [IRAK1] + 117342817 [IRAK4] activates 117327240 [TRAF6].
- 117327240 [TRAF6] activates 117326782 [MAP3K7] and 117337665 [IRF5].
- 117326782 [MAP3K7] activates 117338058 [MAP2K6] and 117345321 [MAP2K7] by phosphorylation.
- 117345321 [MAP2K7] phosphorylates 117325357 [JNK].
- 117325357 [JNK] phosphorylates 117324185 [FOS]/117325996 [JUN].
- 117338058 [MAP2K6] phosphorylates 117331943 [P38].
- 117331943 [P38] activates 117324185 [FOS]/117325996 [JUN].
- 117321504 [MYD88]/117321977 [MYD88] activates 117327240 [TRAF6].
- 117324437 [MAP3K7IP1] binds 117327478 [MAP3K7IP2] and 117326782 [MAP3K7].
- 117328789 [IKBKA] activates 117339378 [NFKB1].
- 117323637 [NFKBIA] inhibits 117339378 [NFKB1].
- 117321101 [TLR4] group (117321101 [TLR4], 117322243 [TLR4], 117328236 [TLR4], 117328500 [TLR4], 117337974 [TLR4], 117340338 [TLR4], 117340468 [TLR4]) activates 117321504 [MYD88]/117321977 [MYD88].
- The complex of 117327240 [TRAF6] + 117337254 [RIPK1] activates 117326782 [MAP3K7].
- 117337254 [RIPK1] inhibits 117327240 [TRAF6].
- 117335235 [MAP2K1] phosphorylates 117333566 [ERK].
- 117333566 [ERK] activates 117324185 [FOS]/117325996 [JUN].
- 117339175 [TLR8] binds 117321504 [MYD88]/117321977 [MYD88].
- 117321504 [MYD88]/117321977 [MYD88] activates 117330594 [IRAK1].
- 117322882 [TRAF3] activates 117330617 [TBK1].
- 117342817 [IRAK4] binds 117327240 [TRAF6].
- 117342817 [IRAK4] activates 117330594 [IRAK1] by phosphorylation.

[Genes]
- 117339378: nuclear factor NF-kappa-B p105 subunit [K02580]
- 117337254: receptor-interacting serine/threonine-protein kinase 1 [K02861; EC 2.7.11.1]
- 117337746: tumor necrosis factor receptor superfamily member 5-like [K03160]
- 117344554: uncharacterized protein LOC117344554 isoform X1 [K03160]
- 117344631: uncharacterized protein LOC117344631 [K03160]
- 117322882: TNF receptor-associated factor 3-like [K03174]
- 117327240: TNF receptor-associated factor 6 [K03175; EC 2.3.2.27]
- 117335235: mitogen-activated protein kinase kinase 1 [K04368; EC 2.7.12.2]
- 117333566: mitogen-activated protein kinase 1-like [K04371; EC 2.7.11.24]
- 117324185: fos-related antigen 1-like isoform X1 [K04379]
- 117323214: rho-related GTP-binding protein RhoH-like [K04392]
- 117323215: cell division control protein 42 homolog [K04392]
- 117323216: cell division control protein 42 homolog [K04392]
- 117323741: ras-related C3 botulinum toxin substrate 1 [K04392]
- 117341934: ras-related C3 botulinum toxin substrate 1-like [K04392]
- 117317363: uncharacterized protein LOC117317363 [K04398; EC 3.4.22.61]
- 117327557: caspase-10-like isoform X1 [K04398; EC 3.4.22.61]
- 117324437: TAK1-binding protein 1 [K04403]
- 117327478: TAK1-binding protein 2 [K04404]
- 117326782: mitogen-activated protein kinase kinase kinase 7 [K04427; EC 2.7.11.25]
- 117345321: mitogen-activated protein kinase kinase 7 [K04431; EC 2.7.12.2]
- 117338058: mitogen-activated protein kinase kinase 6 [K04433; EC 2.7.12.2]
- 117325357: mitogen-activated protein kinase 8/9/10 (c-Jun N-terminal kinase) [K04440; EC 2.7.11.24]
- 117331943: p38 MAP kinase [K04441; EC 2.7.11.24]
- 117325996: transcription factor AP-1 [K04448]
- 117324271: RAC serine/threonine-protein kinase [K04456; EC 2.7.11.1]
- 117328789: inhibitor of nuclear factor kappa-B kinase subunit alpha [K04467; EC 2.7.11.10]
- 117321504: myeloid differentiation primary response protein MyD88-like [K04729]
- 117321977: myeloid differentiation primary response protein MyD88-like [K04729]
- 117330594: interleukin-1 receptor-associated kinase 1 [K04730; EC 2.7.11.1]
- 117342817: interleukin-1 receptor-associated kinase 4 [K04733; EC 2.7.11.1]
- 117323637: NF-kappa-B inhibitor alpha [K04734]
- 117338471: uncharacterized protein LOC117338471 [K05401]
- 117326919: LOW QUALITY PROTEIN: toll-interacting protein B-like [K05402]
- 117330617: serine/threonine-protein kinase TBK1-like [K05410; EC 2.7.11.10]
- 117337665: interferon regulatory factor 5 [K09446]
- 117320158: toll-like receptor 2 type-1 [K10159]
- 117320159: toll-like receptor 2 [K10159]
- 117322517: toll-like receptor 4 isoform X1 [K10159]
- 117322518: toll-like receptor 2 [K10159]
- 117325711: LOW QUALITY PROTEIN: toll-like receptor 3 [K10159]
- 117330866: toll-like receptor 2 [K10159]
- 117340547: toll-like receptor 4 [K10159]
- 117343932: toll-like receptor 4 [K10159]
- 117343980: toll-like receptor 2 [K10159]
- 117344055: toll-like receptor 2 [K10159]
- 117321101: toll-like receptor 4 [K10160]
- 117322243: toll-like receptor 4 [K10160]
- 117328236: LOW QUALITY PROTEIN: toll-like receptor 2 [K10160]
- 117328500: toll-like receptor 4 [K10160]
- 117337974: toll-like receptor 2 [K10160]
- 117340338: toll-like receptor 4 [K10160]
- 117340468: toll-like receptor 4 [K10160]
- 117343960: toll-like receptor 4 [K10169]
- 117343969: toll-like receptor 4 [K10169]
- 117343977: toll-like receptor 4 [K10169]
- 117339175: toll-like receptor 2 [K10170]

This pathway is Toll-like receptor signaling pathway - Pecten maximus (king scallop).
KEGG pathway pmax04620
Class: Organismal Systems > Immune system
